MapMan bin: Photosynthesis > photophosphorylation > chlororespiration
Species: Micromonas commoda
Database: MapMan bin assignment (PLAZA 5.0)
Identifier: 1.1.8
Parent bin: Photosynthesis > photophosphorylation
Child terms with annotated genes: Photosynthesis > photophosphorylation > chlororespiration > NADH dehydrogenase-like (NDH) complex (2); Photosynthesis > photophosphorylation > chlororespiration > non-heme diiron quinol oxidase (PTOX) (2)

Photosynthesis > photophosphorylation > chlororespiration > NADH dehydrogenase-like (NDH) complex (2):
- MCO11G249
- MCO11G384

Photosynthesis > photophosphorylation > chlororespiration > non-heme diiron quinol oxidase (PTOX) (2):
- MCO02G133
- MCO02G403
